Protein lipoylation via endogenous pathway in Volucribacter psittacicida

Class: Protein modification. Proteins placed by automatic annotation (unreviewed entries).

Sub-pathway: protein N(6)-(lipoyl)lysine from octanoyl-[acyl-carrier-protein]
Step 1 of 2: lipoyl(octanoyl) transferase (EC 2.3.1.181). Genes: lipB (EV694_0702, A0A4V2PBQ2)
  octanoyl-[ACP] + L-lysyl-[protein] = N(6)-octanoyl-L-lysyl-[protein] + holo-[ACP] + H(+) [RHEA:17665]
Step 2 of 2: lipoyl synthase (EC 2.8.1.8). Genes: lipA (EV694_0701, A0A4R1FX52)
  [[Fe-S] cluster scaffold protein carrying a second [4Fe-4S](2+) cluster] + N(6)-octanoyl-L-lysyl-[protein] + 2 oxidized [2Fe-2S]-[ferredoxin] + 2 S-adenosyl-L-methionine + 4 H(+) = [[Fe-S] cluster scaffold protein] + N(6)-[(R)-dihydrolipoyl]-L-lysyl-[protein] + 4 Fe(3+) + 2 hydrogen sulfide + 2 5'-deoxyadenosine + 2 L-methionine + 2 reduced [2Fe-2S]-[ferredoxin] [RHEA:16585]
